LPS lipid A biosynthesis in Brucella microti CCM 4915

Class: Bacterial outer membrane biogenesis. Proteins placed by automatic annotation (unreviewed entries).

Member: UDP-N-acetylglucosamine diphosphorylase (EC 2.7.7.23); glucosamine-1-phosphate N-acetyltransferase (EC 2.3.1.157). Genes: glmU (BMI_II577, C7LI68)
  N-acetyl-alpha-D-glucosamine 1-phosphate + UTP + H(+) = UDP-N-acetyl-alpha-D-glucosamine + diphosphate [RHEA:13509]
  alpha-D-glucosamine 1-phosphate + acetyl-CoA = N-acetyl-alpha-D-glucosamine 1-phosphate + CoA + H(+) [RHEA:13725]
Member: UDP-3-O-(3-hydroxymyristoyl)glucosamine N-acyltransferase (EC 2.3.1.191). Genes: lpxD (BMI_I1164, C7LCA4)
  a UDP-3-O-[(3R)-3-hydroxyacyl]-alpha-D-glucosamine + a (3R)-hydroxyacyl-[ACP] = a UDP-2-N,3-O-bis[(3R)-3-hydroxyacyl]-alpha-D-glucosamine + holo-[ACP] + H(+) [RHEA:53836]
